Organism: Cicer arietinum
Source: PlantRegMap
Method: promoter motif matches that lie in conserved elements or pass the FunTFBS conservation filter

Targets with a functional binding site (FunTFBS) (155):
LOC101507640, LOC101491478, TRNAN-GUU, LOC101507558, LOC101508034, LOC101506520, LOC101495682, LOC101499782, LOC101489487, LOC101514250, LOC101503769, LOC101514438, LOC101493834, LOC101494810, LOC101502378, LOC101499544, LOC101502745, LOC101491372, LOC101496689, LOC101507685, LOC101496094, LOC101503233, LOC101507508, LOC101494225, LOC101508203,
LOC101503228, LOC101501810, LOC101512661, LOC101494749, LOC101501427, LOC101506758, LOC101508610, LOC101499809, LOC101508192, TRNAR-CCU, LOC101515409, LOC101500729, LOC101510836, LOC101515641, LOC101494396, LOC101499135, LOC101511334, LOC101509086, LOC101503000, LOC101491224, LOC101494462, LOC101492255, LOC101495307, LOC101499740, LOC101506965,
LOC101510209, LOC101505305, LOC101515727, LOC101509037, LOC101493015, LOC101508470, LOC101510439, LOC101501581, LOC101513365, LOC101508959, LOC101511292, LOC101490731, TRNAK-UUU, LOC101489765, LOC101514061, LOC101514793, LOC101504527, LOC101489173, LOC101491650, LOC101489220, LOC101489745, LOC101497232, LOC101514374, LOC101514274, LOC101506218,
LOC101509374, LOC101503465, LOC101496714, LOC101512092, LOC101506707, LOC101496389, LOC101494072, LOC101514555, LOC101514996, LOC105852429, TRNAW-CCA, LOC101498370, LOC101497427, LOC101511599, LOC101511889, LOC101494762, LOC101512450, LOC101512648, LOC101512214, LOC101503361, LOC101501954, LOC101505910, LOC101500228, LOC101514669, LOC101491045,
LOC101512478, LOC101488939, LOC101502421, LOC101500961, LOC101500358, LOC101509334, LOC101506443, LOC101514540, LOC105851672, LOC101504270, trnH-GUG, LOC101507029, LOC101497547, LOC101497198, LOC101511557, LOC101515137, LOC101496591, LOC101501573, LOC101502900, LOC101491965, LOC101491891, LOC101504775, LOC101509376, LOC101498974, LOC101490770,
LOC101508489, LOC101497229, LOC101512978, LOC101488265, LOC101500936, LOC101509226, LOC101499035, LOC101495442, LOC101513046, LOC101493399, LOC101502544, LOC101497916, LOC101514680, LOC101499627, LOC101506818, LOC101508448, LOC101511430, LOC101507733, LOC101498387, LOC101489891, LOC101511135, LOC101502708, LOC101496335, LOC101511563, LOC101497735,
LOC101489863, LOC101514945, LOC101507810, LOC101502473, LOC101507248

Targets with a motif in a conserved element (245):
CiarC_r003, CiarC_r004, LOC101488351, LOC101488468, LOC101488576, LOC101488883, LOC101489011, LOC101489049, LOC101489193, LOC101489217, LOC101489342, LOC101489385, LOC101489542, LOC101489612, LOC101489661, LOC101490010, LOC101490075, LOC101490171, LOC101490189, LOC101490201, LOC101490303, LOC101490724, LOC101491023, LOC101491383, LOC101491711,
LOC101491830, LOC101491958, LOC101492093, LOC101492234, LOC101492333, LOC101492352, LOC101492574, LOC101492582, LOC101492674, LOC101492772, LOC101493189, LOC101493494, LOC101493597, LOC101493633, LOC101493844, LOC101493917, LOC101494052, LOC101494103, LOC101494315, LOC101494376, LOC101494538, LOC101494794, LOC101494835, LOC101494848, LOC101494956,
LOC101495216, LOC101495436, LOC101495440, LOC101495487, LOC101495488, LOC101495499, LOC101495785, LOC101495870, LOC101495927, LOC101496026, LOC101496166, LOC101496235, LOC101496441, LOC101496849, LOC101496984, LOC101497136, LOC101497200, LOC101497365, LOC101497514, LOC101497611, LOC101498024, LOC101498278, LOC101498283, LOC101498443, LOC101498490,
LOC101498602, LOC101498776, LOC101498788, LOC101498894, LOC101499014, LOC101499228, LOC101499338, LOC101499771, LOC101499806, LOC101499906, LOC101499953, LOC101499954, LOC101499969, LOC101500008, LOC101500024, LOC101500066, LOC101500124, LOC101500192, LOC101500550, LOC101500761, LOC101500767, LOC101501056, LOC101501128, LOC101501290, LOC101501301,
LOC101501354, LOC101501630, LOC101501685, LOC101501931, LOC101502040, LOC101502150, LOC101502199, LOC101502490, LOC101502682, LOC101502686, LOC101502696, LOC101502713, LOC101502724, LOC101502896, LOC101502977, LOC101503031, LOC101503044, LOC101503102, LOC101503140, LOC101503333, LOC101503383, LOC101503656, LOC101503806, LOC101503928, LOC101504009,
LOC101504074, LOC101504208, LOC101504294, LOC101504430, LOC101504521, LOC101504530, LOC101504716, LOC101504736, LOC101504834, LOC101504972, LOC101504975, LOC101505158, LOC101505193, LOC101505220, LOC101505413, LOC101505470, LOC101505628, LOC101505746, LOC101505824, LOC101506059, LOC101506061, LOC101506346, LOC101506433, LOC101506440, LOC101506546,
LOC101506820, LOC101507329, LOC101507748, LOC101507770, LOC101507978, LOC101508083, LOC101508100, LOC101508107, LOC101508161, LOC101508371, LOC101508472, LOC101508571, LOC101508572, LOC101508823, LOC101508867, LOC101509214, LOC101509249, LOC101509309, LOC101509447, LOC101509476, LOC101509493, LOC101509580, LOC101509836, LOC101509939, LOC101509962,
LOC101510201, LOC101510285, LOC101510341, LOC101510468, LOC101510649, LOC101510829, LOC101510831, LOC101510934, LOC101510972, LOC101510992, LOC101511306, LOC101511749, LOC101511767, LOC101511875, LOC101511910, LOC101512075, LOC101512117, LOC101512145, LOC101512178, LOC101512401, LOC101512551, LOC101512669, LOC101512723, LOC101513013, LOC101513248,
LOC101513319, LOC101513399, LOC101513419, LOC101513593, LOC101513602, LOC101513618, LOC101513889, LOC101514205, LOC101514475, LOC101514480, LOC101514483, LOC101514854, LOC101515063, LOC101515302, LOC101515310, LOC101515584, LOC105851079, LOC105851384, LOC105851407, LOC105852007, LOC105852012, LOC105852068, LOC105852294, LOC105852296, LOC105852402,
LOC105852677, LOC105852854, rps12, TRNAE-CUC, TRNAF-GAA, TRNAG-UCC, TRNAI-AAU, TRNAK-CUU, TRNAL-AAG, TRNAM-CAU, TRNAP-CGG, TRNAP-UGG, TRNAR-CCG, TRNAT-UGU, TRNAY-GUA, trnM-CAU, trnN-GUU, trnP-UGG, trnV-UAC, trnW-CCA

Regulon: LOC101508608 targets
Product: transcription factor MYB88-like
